Organism: Olea europaea
Source: MapMan bin assignment (PLAZA 5.0)

Genes assigned to this bin (2):
- Oeu006559.1
- Oeu049006.1

MapMan bin: Solute transport > carrier-mediated transport > ZIP family > metal cation transporter (ZIP13)
Identifier: 24.2.11.2
Parent bin: Solute transport > carrier-mediated transport > ZIP family
